Pathway: Degradation of flavonoids - Streptomyces avermitilis
KEGG pathway sma00946
Organism: Streptomyces avermitilis (Prokaryotes > Bacteria > Actinomycetota > Streptomyces)
Genes are placed on KEGG's reference pathway by orthology. The organism may not use every step.
Class: Metabolism > Biosynthesis of other secondary metabolites

Flavonoids are polyphenolic compounds with the C6-C3-C6 skeleton structure. Natural flavonoids, including their O-glycoside and C-glycoside forms, are synthesized as plant secondary metabolites and thus ubiquitously found in foods of plant origin. Because of the potential health benefits of dietary flavonoids, there has been much interest in characterizing the involvement of gut microbiome and identifying key metabolites and their interactions. For example, equol metabolized from soy products is known to have estrogenic activity.

Reactions
Daidzin => Daidzein. Daidzin + H2O <=> Daidzein + beta-D-Glucose (R13051, EC 3.2.1.21). Catalysed by beta-glucosidase: SAVERM_2708, SAVERM_2578; beta-glucosidase: bglC2 (SAVERM_5253), bglC3 (SAVERM_5598), bglC1 (SAVERM_1801).
Genistin => Genistein. Genistin + H2O <=> Genistein + beta-D-Glucose (R13052, EC 3.2.1.21). Catalysed by beta-glucosidase: SAVERM_2708, SAVERM_2578; beta-glucosidase: bglC2, bglC3, bglC1.
Rutin => Isoquercitrin. Rutin + H2O <=> Isoquercitrin + beta-L-Rhamnose (R13063, EC 3.2.1.40). Catalysed by alpha-L-rhamnosidase: SAVERM_828.
Isoquercitrin => Quercetin. Isoquercitrin + H2O <=> Quercetin + beta-D-Glucose (R13065, EC 3.2.1.21). Catalysed by beta-glucosidase: SAVERM_2708, SAVERM_2578; beta-glucosidase: bglC2, bglC3, bglC1.
Naringin => Naringenin 7-O-beta-D-glucoside. Naringin + H2O <=> Naringenin 7-O-beta-D-glucoside + beta-L-Rhamnose (R13064, EC 3.2.1.40). Catalysed by alpha-L-rhamnosidase: SAVERM_828.
Naringenin 7-O-beta-D-glucoside => Naringenin. Naringenin 7-O-beta-D-glucoside + H2O <=> Naringenin + beta-D-Glucose (R13081, EC 3.2.1.21). Catalysed by beta-glucosidase: SAVERM_2708, SAVERM_2578; beta-glucosidase: bglC2, bglC3, bglC1.
